LPS core biosynthesis in Pseudomonas simiae

Class: Bacterial outer membrane biogenesis. Proteins placed by automatic annotation (unreviewed entries).

Member: D-glycero-beta-D-manno-heptose 1-phosphate adenylyltransferase (EC 2.7.7.70); D-glycero-beta-D-manno-heptose-7-phosphate kinase (EC 2.7.1.167). Genes: hldE (PS417_02310, A0A1N7TVM8)
  D-glycero-beta-D-manno-heptose 1-phosphate + ATP + H(+) = ADP-D-glycero-beta-D-manno-heptose + diphosphate [RHEA:27465]
  D-glycero-beta-D-manno-heptose 7-phosphate + ATP = D-glycero-beta-D-manno-heptose 1,7-bisphosphate + ADP + H(+) [RHEA:27473]
Member: lipid IVA 3-deoxy-D-manno-octulosonic acid transferase (EC 2.4.99.12). Genes: PS417_02345 (A0A1N7TYZ2)
  lipid IVA (E. coli) + CMP-3-deoxy-beta-D-manno-octulosonate = alpha-Kdo-(2->6)-lipid IVA (E. coli) + CMP + H(+) [RHEA:28066]
Other members. Genes: PS417_02245 (A0A1N7UBT9)
